A KEGG organism pathway
Organism: Floricoccus penangensis (Prokaryotes > Bacteria > Bacilli > Floricoccus)
Projected from a reference pathway through KEGG orthologs, so not all of it need apply to this organism.
Only part of this genome's gene assignments is listed here.

Reactions
NADPH + Glutathione disulfide => NADP+ + Glutathione. 2 Glutathione + NADP+ <=> Glutathione disulfide + NADPH + H+ (R00115, EC 1.8.1.7). Catalysed by glutathione reductase (NADPH): gor (KIW23_05650).
Glutathione => Glutathione disulfide. Hydrogen peroxide + 2 Glutathione <=> Glutathione disulfide + 2 H2O (R00274, EC 1.11.1.9). Catalysed by glutathione peroxidase: KIW23_06675.
NADP+ => NADPH. Isocitrate + NADP+ <=> 2-Oxoglutarate + CO2 + NADPH + H+ (R00267, EC 1.1.1.42). Catalysed by isocitrate dehydrogenase: icd (KIW23_04740).
NADP+ => NADPH. 6-Phospho-D-gluconate + NADP+ <=> D-Ribulose 5-phosphate + CO2 + NADPH + H+ (R01528, EC 1.1.1.44). Catalysed by 6-phosphogluconate dehydrogenase: gndA (KIW23_02465).

Name of this pathway: Glutathione metabolism - Floricoccus penangensis
KEGG pathway fpen00480
Class: Metabolism > Metabolism of other amino acids
